MapMan bin: Solute transport > primary active transport > V-type ATPase complex > peripheral V1 subcomplex > subunit A
Species: Chenopodium quinoa
Database: MapMan bin assignment (PLAZA 5.0)
Identifier: 24.1.1.2.1
Parent bin: Solute transport > primary active transport > V-type ATPase complex > peripheral V1 subcomplex

Genes assigned to this bin (2):
- AUR62041619
- LOC110706069 (V-type proton ATPase catalytic subunit A)
